Organism: Cenchrus purpureus
Source: MapMan bin assignment (PLAZA 5.0)

Genes assigned to this bin (10):
GWHGAORA006954, GWHGAORA012822, GWHGAORA063061, GWHGAORA048942, GWHGAORA036055, GWHGAORA011204, GWHGAORA054332, GWHGAORA006864, GWHGAORA054224, GWHGAORA026152

MapMan bin: Cellular respiration > tricarboxylic acid cycle > aconitase
Identifier: 2.3.2
Parent bin: Cellular respiration > tricarboxylic acid cycle
